Prephenate biosynthesis in Aspergillus awamori

Class: Metabolic intermediate biosynthesis. Proteins placed by automatic annotation (unreviewed entries).

Sub-pathway: prephenate from chorismate
Step 1 of 1: chorismate mutase (EC 5.4.99.5). Genes: AAWM_01985 (A0A401KI85)
  chorismate = prephenate [RHEA:13897]
